Inflammatory response pathway
Organism: Mus musculus. WikiPathways WP453.
This pathway was inferred from Homo sapiens pathway WP453.gpml (WP453_r142098) with a 96.0% conversion rate.
Classified as: epithelial cell; fibroblast; inflammatory response pathway; CD4-positive helper T cell; B cell

Inflammation is a protective response of cells to pathogens, infection or tissue damage. It involves the coordinated communication of different immune cells and blood vessels through an intricate cascade of molecular signals. Inflammation can cause fever, cardiovascular pathology, allergy anaphylaxis, fibrosis, autoimmunity, etc.

The inflammatory response has four phases: inflammatory inducers (infection or tissue damage), inflammatory sensors (mast cells and macrophages), inflammatory mediators (cytokines, chemokines, etc.) and the tissues that are affected. Each phase has many options that are triggered based on the type pathogen introduced.

In addition, chronic inflammatory conditions, where an inducer is not well defined, are becoming more common. These conditions are of particular interest because they coincide with other diseases such as obesity, type 2 diabetes, atherosclerosis, neurodegenerative diseases and cancer. Source

Proteins on this pathway have targeted assays available via the CPTAC Assay Portal

Steps of the pathway (the order is not curated; it follows the arrows of the diagram):
1. B cell -- (Igha, IGHM)
2. B cell -- Il4ra
3. B cell -- Il5ra
4. B cell -- Cd40lg
5. B cell -- Cd28 (catalysed by (Cd86, Cd80))
6. Cd40lg -- Cd40
7. Cd40 -- TH cell
8. TH cell -- (Lck, Zap70)
9. TH cell leads to (Ifng, Il2, Il4, Il5)
10. TH cell -- (Il2rb, Il2rg, Il2ra)
11. Cd28 -- TH cell

Gene products (32): Igha, Cd86, Tnfrsf1b, Lamb2, Ifng, Ighm, Thbs3, Vtn, Il2, Il4ra, Il2rb, Lck, Lamb1, Il2rg, Il4, Col3a1, Cd40, Col1a1, Lamc2, Col1a2, Cd28, Cd40lg, Tnfrsf1a, Fn1, Cd80, Il2ra, Lamc1, Zap70, Lama5, Thbs1, Il5, Il5ra

Diagram labels: Early response; Inflammation; Fibrotic response; Blood or lymph; Epithelium
References:
- Monahan J et al. (1997) Attenuation of IL-5-mediated signal transduction, eosinophil survival, and inflammatory mediator release by a soluble human IL-5 receptor. J Immunol. PMID 9378992
- Greisenegger S et al. (2009) Polymorphisms in inflammatory genes and the risk of ischemic stroke and transient ischemic attack: results of a multilocus genotyping assay. Clin Chem. PMID 19028820